NAD(+) biosynthesis in Longispora fulva

Class: Cofactor biosynthesis. Proteins placed by automatic annotation (unreviewed entries).

Sub-pathway: iminoaspartate from L-aspartate (oxidase route)
Step 1 of 1: L-aspartate oxidase (EC 1.4.3.16). Genes: IW245_005404 (A0A8J7GKA9)
  L-aspartate + O2 = iminosuccinate + H2O2 [RHEA:25876]

Sub-pathway: nicotinate D-ribonucleotide from nicotinate
Step 1 of 1: nicotinate phosphoribosyltransferase (EC 6.3.4.21). Genes: IW245_006740 (A0A8J7GLP8)
  5-phospho-alpha-D-ribose 1-diphosphate + nicotinate + ATP + H2O = nicotinate beta-D-ribonucleotide + ADP + phosphate + diphosphate [RHEA:36163]

Sub-pathway: quinolinate from L-kynurenine
Step 2 of 3: kynureninase (EC 3.7.1.3). Genes: kynU (IW245_006943, A0A8J7KMP7)
  3-hydroxy-L-kynurenine + H2O = 3-hydroxyanthranilate + L-alanine + H(+) [RHEA:25143]
  L-kynurenine + H2O = anthranilate + L-alanine + H(+) [RHEA:16813]

Sub-pathway: quinolinate from iminoaspartate
Step 1 of 1: quinolinate synthase (EC 2.5.1.72). Genes: nadA (IW245_004858, A0A8J7KKY3)
  iminosuccinate + dihydroxyacetone phosphate = quinolinate + phosphate + 2 H2O + H(+) [RHEA:25888]

Sub-pathway: nicotinate D-ribonucleotide from quinolinate
Step 1 of 1: nicotinate-nucleotide diphosphorylase (carboxylating) (EC 2.4.2.19). Genes: IW245_005403 (A0A8J7GHG2)
  nicotinate beta-D-ribonucleotide + CO2 + diphosphate = quinolinate + 5-phospho-alpha-D-ribose 1-diphosphate + 2 H(+) [RHEA:12733]

Sub-pathway: deamido-NAD(+) from nicotinate D-ribonucleotide
Step 1 of 1: nicotinate-nucleotide adenylyltransferase (EC 2.7.7.18). Genes: nadD (IW245_006988, A0A8J7KMR1)
  nicotinate beta-D-ribonucleotide + ATP + H(+) = deamido-NAD(+) + diphosphate [RHEA:22860]

Sub-pathway: NAD(+) from deamido-NAD(+) (L-Gln route)
Step 1 of 1: NAD(+) synthase (glutamine-hydrolyzing) (EC 6.3.5.1). Genes: nadE (IW245_004463, A0A8J7GTM0)
  deamido-NAD(+) + L-glutamine + ATP + H2O = L-glutamate + AMP + diphosphate + NAD(+) + H(+) [RHEA:24384]

Sub-pathway: NAD(+) from deamido-NAD(+) (ammonia route)
Step 1 of 1: NAD(+) synthase (EC 6.3.1.5). Genes: nadE (IW245_002757, A0A8J7GA27)
  deamido-NAD(+) + NH4(+) + ATP = AMP + diphosphate + NAD(+) + H(+) [RHEA:21188]
